Organism: Olea europaea

Inferred computationally, by protein orthology, from the curated rice pathway; names of forms and residue numbers follow that pathway's proteins.

Steps (the source gives no order):

Step 1. 2-dehydro-3-deoxyphosphooctonate aldolase
Reaction: D-arabinose 5-phosphate + H2O + PEP → 3-deoxy-D-manno-octulosonate 8-P + Pi
Compartment: cytosol
Enzyme or catalyst: OE9A023343, 3-deoxy-8-phosphooctulonate synthase activity (EC 2.5.1.55)
Where:
  D-arabinose 5-phosphate = aldehydo-D-arabinose 5-phosphate
  PEP = phosphonatoenolpyruvate
  3-deoxy-D-manno-octulosonate 8-P = 8-phospho-3-deoxy-D-manno-oct-2-ulosonic acid

Step 2. 3-deoxy-manno-octulosonate cytidylyltransferase
Reaction: 3-deoxy-D-manno-octulosonate + CTP → CMP-3-deoxy-D-manno-octulosonate + PPi
Compartment: cytosol
Enzyme or catalyst: Homologues of 3-deoxy-manno-octulosonate cytidylyltransferase (LOC_OS05G48750.1), 3-deoxy-manno-octulosonate cytidylyltransferase activity (EC 2.7.7.38)
Where:
  3-deoxy-D-manno-octulosonate = keto-3-deoxy-D-manno-octulosonic acid
  CMP-3-deoxy-D-manno-octulosonate = CMP-3-deoxy-alpha-D-manno-octulosonic acid
  Homologues of 3-deoxy-manno-octulosonate cytidylyltransferase (LOC_OS05G48750.1) = any of OE9A065981, OE9A064057

Participating genes (3): OE9A023343, OE9A064057, OE9A065981

Name of the pathway: CMP-KDO biosynthesis II (from D-arabinose 5-phosphate)
Plant Reactome R-OEU-1119532; GO: purine deoxyribonucleotide biosynthetic process (GO:0009153)

Part of: Carbohydrate metabolism